A KEGG organism pathway
Organism: Citrobacter portucalensis (Prokaryotes > Bacteria > Enterobacteria > Citrobacter)
Derived from the reference map by orthology, which does not show that the pathway is active here.

Reactions:
- 3-Oxo-OPC8-CoA => OPC6-CoA. OPC6-CoA + Acetyl-CoA <=> CoA + 3-Oxo-OPC8-CoA (R07891, EC 2.3.1.16). Catalysed by acetyl-CoA acyltransferase: fadA (FOB25_10785), fadI (FOB25_18620).
- 3-Oxo-OPC6-CoA => OPC4-CoA. OPC4-CoA + Acetyl-CoA <=> CoA + 3-Oxo-OPC6-CoA (R07895, EC 2.3.1.16). Catalysed by acetyl-CoA acyltransferase: fadA, fadI.
- 3-Oxo-OPC4-CoA => (+)-7-Isojasmonic acid CoA. (+)-7-Isojasmonic acid CoA + Acetyl-CoA <=> CoA + 3-Oxo-OPC4-CoA (R07899, EC 2.3.1.16). Catalysed by acetyl-CoA acyltransferase: fadA, fadI.
- Phosphatidylcholine => (9Z,12Z,15Z)-Octadecatrienoic acid. Phosphatidylcholine + H2O <=> 1-Acyl-sn-glycero-3-phosphocholine + (9Z,12Z,15Z)-Octadecatrienoic acid (R07859, EC 3.1.1.4). Catalysed by phospholipase A1/A2: pldA (FOB25_10910).
- Phosphatidylcholine => (9Z,12Z,15Z)-Octadecatrienoic acid. Phosphatidylcholine + H2O <=> 2-Acyl-sn-glycero-3-phosphocholine + (9Z,12Z,15Z)-Octadecatrienoic acid (R07860, EC 3.1.1.32). Catalysed by phospholipase A1/A2: pldA.

The pathway described above: alpha-Linolenic acid metabolism - Citrobacter portucalensis
KEGG pathway cpot00592
Class: Metabolism > Lipid metabolism
